# RNA processing > organelle machinery > RNA modification > C-to-U RNA editing > PPR-type RNA editing factor activities > RNA editing factor (PDM2)

Organism: Trifolium pratense
Source: MapMan bin assignment (PLAZA 5.0)

Genes assigned to this bin (1):
- TPR.G2112

Identifier: 16.11.3.3.4.60
Parent bin: RNA processing > organelle machinery > RNA modification > C-to-U RNA editing > PPR-type RNA editing factor activities
